ECM-receptor interaction - Corvus cornix (hooded crow)
KEGG pathway ccw04512
Organism: Corvus cornix (hooded crow) (Eukaryotes > Animals > Birds > Passeriformes)
Derived from the reference map by orthology, which does not show that the pathway is active here.
Class: Environmental Information Processing > Signaling molecules and interaction

Interactions and regulation (reference wiring, genes placed by orthology)
  Key: -> activation, -| inhibition, => induced expression, =| repressed expression, --- binding, -+- dissociation, ..> indirect effect, -/- lost interaction, ... state change.
  COL1A2 group (COL1A2, COL1A1, COL4A5, COL4A4, COL4A3, COL4A1, COL4A6, COL4A2, COL6A3, COL6A2, COL6A1, COL6A6, COL9A3, COL9A1) -> the complex of ITGB1 + 104686656 [ITGA1]
  LAMC1 group (LAMC1, LAMB1, LAMA1, LAMA2, LAMA3, LAMA5, LAMA4, LAMB3, LAMB4, LAMC2, LAMC3, 104683487 [LAMB2], 120410702 [LAMB2]) -> the complex of ITGB1 + 104686656 [ITGA1]
  COL1A2 group -> the complex of ITGA2 + ITGB1
  LAMC1 group -> the complex of ITGA2 + ITGB1
  FN1 -> the complex of ITGA8 + ITGB1
  VTN -> the complex of ITGA8 + ITGB1
  TNN group (TNN, TNR, TNC, 120412068 [TN]) -> the complex of ITGA8 + ITGB1
  the complex of NPNT + FREM2/FREM1 + FRAS1 -> the complex of ITGA8 + ITGB1
  VTN -> the complex of ITGAV + ITGB3
  FN1 -> the complex of ITGAV + ITGB3
  VWF -> the complex of ITGAV + ITGB3
  SPP1 -> the complex of ITGAV + ITGB3
  IBSP -> the complex of ITGAV + ITGB3
  DMP1 -> the complex of ITGAV + ITGB3
  MEPE -> the complex of ITGAV + ITGB3
  COL1A2 group -> CD44
  CD44 is linked to Hyaluronic acid via Hyaluronic acid
  FN1 -> CD44
  LAMC1 group -> CD44
  COL1A2 group -> SDC1/SDC4
  FN1 -> SDC1/SDC4
  CHAD -> the complex of ITGA2 + ITGB1
  LAMC1 group -> the complex of ITGA3 + ITGB1
  RELN -> the complex of ITGA3 + ITGB1
  THBS1 group (THBS1, THBS4, COMP, THBS2) -> the complex of ITGA3 + ITGB1
  COL1A2 group -> the complex of ITGA3 + ITGB1
  TNN group -> the complex of ITGA9 + ITGB1
  SPP1 -> the complex of ITGA9 + ITGB1
  COL1A2 group -> the complex of ITGA9 + ITGB1
  LAMC1 group -> the complex of ITGA9 + ITGB1
  TNN group -> the complex of ITGAV + ITGB3
  THBS1 group -> the complex of ITGAV + ITGB3
  VTN -> the complex of ITGA2B + ITGB3
  FN1 -> the complex of ITGA2B + ITGB3
  VWF -> the complex of ITGA2B + ITGB3
  THBS1 group -> the complex of ITGA2B + ITGB3
  THBS1 group -> SDC1/SDC4
  TNN group -> SDC1/SDC4
  LAMC1 group -> SV2B/SV2C
  FN1 -> the complex of ITGA3 + ITGB1
  FN1 -> the complex of ITGA4 + ITGB1
  SPP1 -> the complex of ITGA4 + ITGB1
  COL1A2 group -> ITGB1
  COL1A2 group -> the complex of ITGA11 + ITGB1
  FN1 -> the complex of ITGAV + ITGB1
  VTN -> the complex of ITGAV + ITGB5
  IBSP -> the complex of ITGAV + ITGB5
  SPP1 -> the complex of ITGAV + ITGB5
  FN1 -> the complex of ITGB6 + ITGAV
  THBS1 group -> CD36
  VWF -> the complex of GP9 + GP1BB + 104696936 [GP1BA] + GP5
  FN1 -> ITGB1
  LAMC1 group -> the complex of ITGA6 + ITGB1
  SPP1 -> the complex of ITGAV + ITGB1
  VTN -> the complex of ITGAV + ITGB1
  TNN group -> the complex of ITGB6 + ITGAV
  COL1A2 group -> the complex of ITGB8 + ITGAV
  FN1 -> the complex of ITGB8 + ITGAV
  LAMC1 group -> the complex of ITGB8 + ITGAV
  LAMC1 group -> DAG1
  AGRN -> DAG1
  HSPG2 -> DAG1
  THBS1 group -> CD47
  LAMC1 group -> ITGB1
  FN1 -> ITGA4
  VTN -> the complex of ITGB8 + ITGAV
  LAMC1 group -> the complex of ITGB4 + ITGA6
  HMMR is linked to Hyaluronic acid via Hyaluronic acid

Genes
  COL1A2 (104689333): collagen alpha-2(I) chain isoform X1 [K06236]
  COL1A1 (120411203): LOW QUALITY PROTEIN: collagen alpha-1(I) chain [K06236]
  COL4A5 (104694452): collagen alpha-5(IV) chain isoform X2 [K06237]
  COL4A4 (104693432): collagen alpha-4(IV) chain isoform X3 [K06237]
  COL4A3 (104693493): collagen alpha-3(IV) chain isoform X1 [K06237]
  COL4A1 (104686327): collagen alpha-1(IV) chain [K06237]
  COL4A6 (104694483): collagen alpha-6(IV) chain isoform X1 [K06237]
  COL4A2 (104686326): collagen alpha-2(IV) chain [K06237]
  COL6A3 (104694557): collagen alpha-3(VI) chain isoform X1 [K06238]
  COL6A2 (104694583): collagen alpha-2(VI) chain isoform X1 [K06238]
  COL6A1 (104694607): collagen alpha-1(VI) chain [K06238]
  COL6A6 (104689285): collagen alpha-6(VI) chain [K06238]
  COL9A3 (104687648): collagen alpha-3(IX) chain [K08131]
  COL9A1 (104693161): collagen alpha-1(IX) chain isoform X1 [K08131]
  LAMA1 (104687288): laminin subunit alpha-1 [K05637]
  LAMA2 (104690723): laminin subunit alpha-2 isoform X1 [K05637]
  LAMA3 (104687364): laminin subunit alpha-3 isoform X1 [K06240]
  LAMA5 (104687815): LOW QUALITY PROTEIN: laminin subunit alpha-5 [K06240]
  LAMA4 (104691288): laminin subunit alpha-4 isoform X1 [K06241]
  LAMB1 (104686917): laminin subunit beta-1 [K05636]
  104683487: LOW QUALITY PROTEIN: laminin subunit beta-2-like [K06243]
  120410702: laminin subunit beta-2-like [K06243]
  LAMB3 (104692501): laminin subunit beta-3 isoform X1 [K06244]
  LAMB4 (104686860): laminin subunit beta-4 [K06245]
  LAMC1 (104693655): laminin subunit gamma-1 [K05635]
  LAMC2 (104693621): laminin subunit gamma-2 isoform X1 [K06246]
  LAMC3 (104688476): laminin subunit gamma-3 isoform X1 [K06247]
  CHAD (104694290): chondroadherin [K06248]
  RELN (104686928): reelin isoform X1 [K06249; EC 3.4.21.-]
  THBS1 (104684025): thrombospondin-1 [K16857]
  THBS4 (104695692): thrombospondin-4 [K04659]
  COMP (104697387): LOW QUALITY PROTEIN: cartilage oligomeric matrix protein [K04659]
  THBS2 (104684330): thrombospondin-2 isoform X2 [K04659]
  FN1 (104694587): LOW QUALITY PROTEIN: fibronectin [K05717]
  SPP1 (104697257): osteopontin [K06250]
  VTN (104691062): vitronectin [K06251]
  TNN (104693645): LOW QUALITY PROTEIN: tenascin-N [K06252]
  TNR (104693643): LOW QUALITY PROTEIN: tenascin-R [K06252]
  TNC (104688240): tenascin isoform X2 [K06252]
  120412068: LOW QUALITY PROTEIN: tenascin-X-like [K06252]
  NPNT (104697290): nephronectin isoform X1 [K06824]
  FRAS1 (104696851): extracellular matrix organizing protein FRAS1 isoform X1 [K23379]
  FREM2 (104689996): FRAS1-related extracellular matrix protein 2 [K23380]
  FREM1 (104685196): FRAS1-related extracellular matrix protein 1 isoform X2 [K23380]
  VWF (104696117): von Willebrand factor [K03900]
  IBSP (104697259): bone sialoprotein 2 [K06253]
  DMP1 (104697337): dentin matrix acidic phosphoprotein 1 isoform X1 [K23328]
  MEPE (104697336): matrix extracellular phosphoglycoprotein [K26442]
  AGRN (104693404): agrin isoform X1 [K06254]
  HSPG2 (104698588): LOW QUALITY PROTEIN: basement membrane-specific heparan sulfate proteoglycan core protein [K06255]
  104686656: integrin alpha-1 [K06480]
  ITGA2 (104686657): integrin alpha-2 isoform X1 [K06481]
  ITGA2B (109143276): LOW QUALITY PROTEIN: integrin alpha-IIb [K06476]
  ITGA3 (120411187): LOW QUALITY PROTEIN: integrin alpha-3 [K06482]
  ITGA4 (104694156): integrin alpha-4 [K06483]
  ITGA6 (104693875): integrin alpha-6 isoform X3 [K06485]
  ITGA8 (104689346): integrin alpha-8 [K06584]
  ITGA9 (104689248): LOW QUALITY PROTEIN: integrin alpha-9 [K06585]
  ITGA11 (104683868): integrin alpha-11 isoform X1 [K06587]
  ITGAV (104693720): integrin alpha-V [K06487]
  ITGB1 (104686529): integrin beta-1 isoform X1 [K05719]
  ITGB3 (104698490): integrin beta-3 isoform X1 [K06493]
  ITGB4 (104694382): integrin beta-4 isoform X1 [K06525]
  ITGB5 (104694025): integrin beta-5 [K06588]
  ITGB6 (104693933): integrin beta-6 isoform X1 [K06589]
  ITGB8 (104689120): LOW QUALITY PROTEIN: integrin beta-8 [K06591]
  CD44 (104693491): CD44 antigen isoform X16 [K06256]
  SDC1 (104685497): syndecan-1 [K06257]
  SDC4 (104687761): syndecan-4 isoform X1 [K16338]
  SV2B (104683927): synaptic vesicle glycoprotein 2B [K06258]
  SV2C (104685128): synaptic vesicle glycoprotein 2C [K06258]
  CD36 (104686891): platelet glycoprotein 4 [K06259]
  GP5 (104693485): platelet glycoprotein V [K06260]
  104696936: platelet glycoprotein Ib alpha chain [K06261]
  GP1BB (104688613): platelet glycoprotein Ib beta chain [K06262]
  GP9 (104695764): platelet glycoprotein IX [K06263]
  DAG1 (104683200): dystroglycan [K06265]
  CD47 (104687007): leukocyte surface antigen CD47 isoform X1 [K06266]
  HMMR (104693565): hyaluronan mediated motility receptor [K06267]
